Transport, Inner Membrane in Mesorhizobium ciceri biovar biserrulae WSM1271 (part 1 of 2)
Subsystem of EMBL GEMs Mesorhizobium ciceri biovar biserrulae WSM1271, a genome-scale metabolic model of Mesorhizobium ciceri biovar biserrulae WSM1271. It holds 149 reactions and 162 genes.
The model file names no subsystems; reactions are grouped by the subsystem or pathway that their identifiers have in BiGG, VMH, KEGG or MetaCyc, so a group may be only a fragment of its pathway.

1. 2-Acyl-sn-glycero-3-phosphoethanolamine (n-C12:0) transporter via facilitated diffusion (periplasm) (2AGPE120tipp)
   2-Acyl-sn-glycero-3-phosphoethanolamine (n-C12:0) [periplasm] => 2-Acyl-sn-glycero-3-phosphoethanolamine (n-C12:0) [cytosol]

2. 2-Acyl-sn-glycero-3-phosphoethanolamine (n-C14:0) transporter via facilitated diffusion (periplasm) (2AGPE140tipp)
   2-Acyl-sn-glycero-3-phosphoethanolamine (n-C14:0) [periplasm] => 2-Acyl-sn-glycero-3-phosphoethanolamine (n-C14:0) [cytosol]

3. 2-Acyl-sn-glycero-3-phosphoethanolamine (n-C14:1) transporter via facilitated diffusion (periplasm) (2AGPE141tipp)
   2-Acyl-sn-glycero-3-phosphoethanolamine (n-C14:1) [periplasm] => 2-Acyl-sn-glycero-3-phosphoethanolamine (n-C14:1) [cytosol]

4. 2-Acyl-sn-glycero-3-phosphoethanolamine (n-C16:1) transporter via facilitated diffusion (periplasm) (2AGPE161tipp)
   2-Acyl-sn-glycero-3-phosphoethanolamine (n-C16:1) [periplasm] => 2-Acyl-sn-glycero-3-phosphoethanolamine (n-C16:1) [cytosol]

5. 2-Acyl-sn-glycero-3-phosphoethanolamine (n-C18:1) transporter via facilitated diffusion (periplasm) (2AGPE181tipp)
   2-Acyl-sn-glycero-3-phosphoethanolamine (n-C18:1) [periplasm] => 2-Acyl-sn-glycero-3-phosphoethanolamine (n-C18:1) [cytosol]

6. 2-Acyl-sn-glycero-3-phosphoglycerol (n-C12:0) transporter via facilitated diffusion (periplasm) (2AGPG120tipp)
   2-Acyl-sn-glycero-3-phosphoglycerol (n-C12:0) [periplasm] => 2-Acyl-sn-glycero-3-phosphoglycerol (n-C12:0) [cytosol]

7. 2-Acyl-sn-glycero-3-phosphoglycerol (n-C14:0) transporter via facilitated diffusion (periplasm) (2AGPG140tipp)
   2-Acyl-sn-glycero-3-phosphoglycerol (n-C14:0) [periplasm] => 2-Acyl-sn-glycero-3-phosphoglycerol (n-C14:0) [cytosol]

8. 2-Acyl-sn-glycero-3-phosphoglycerol (n-C14:1) transporter via facilitated diffusion (periplasm) (2AGPG141tipp)
   2-Acyl-sn-glycero-3-phosphoglycerol (n-C14:1) [periplasm] => 2-Acyl-sn-glycero-3-phosphoglycerol (n-C14:1) [cytosol]

9. 2-Acyl-sn-glycero-3-phosphoglycerol (n-C16:0) transporter via facilitated diffusion (periplasm) (2AGPG160tipp)
   2-Acyl-sn-glycero-3-phosphoglycerol (n-C16:0) [periplasm] => 2-Acyl-sn-glycero-3-phosphoglycerol (n-C16:0) [cytosol]

10. 2-Acyl-sn-glycero-3-phosphoglycerol (n-C16:1) transporter via facilitated diffusion (periplasm) (2AGPG161tipp)
   2-Acyl-sn-glycero-3-phosphoglycerol (n-C16:1) [periplasm] => 2-Acyl-sn-glycero-3-phosphoglycerol (n-C16:1) [cytosol]

11. 2-Acyl-sn-glycero-3-phosphoglycerol (n-C18:0) transporter via facilitated diffusion (periplasm) (2AGPG180tipp)
   2-Acyl-sn-glycero-3-phosphoglycerol (n-C18:0) [periplasm] => 2-Acyl-sn-glycero-3-phosphoglycerol (n-C18:0) [cytosol]

12. 2-Acyl-sn-glycero-3-phosphoglycerol (n-C18:1) transporter via facilitated diffusion (periplasm) (2AGPG181tipp)
   2-Acyl-sn-glycero-3-phosphoglycerol (n-C18:1) [periplasm] => 2-Acyl-sn-glycero-3-phosphoglycerol (n-C18:1) [cytosol]

13. 2DHGLCNkt tpp (2DHGLCNkt_tpp)
   H+ [periplasm] + 2-Dehydro-D-gluconate [periplasm] => H+ [cytosol] + 2-Dehydro-D-gluconate [cytosol]

14. 3OXOADPt LPAREN pp RPAREN (3OXOADPt_pp)
   H+ [periplasm] + 3-Oxoadipate [periplasm] <=> H+ [cytosol] + 3-Oxoadipate [cytosol]
   Genes: YP_004142830.1

15. 4-hydroxybenzoaldehyde transport in via proton symport  (periplasm) (4HBALDt2pp)
   H+ [periplasm] + 4-Hydroxybenzaldehyde [periplasm] => H+ [cytosol] + 4-Hydroxybenzaldehyde [cytosol]

16. 4 hydroxyphenylacetate transport in via proton symport periplasm (4HOXPACt2pp)
   H+ [periplasm] + 4-Hydroxyphenylacetate [periplasm] => H+ [cytosol] + 4-Hydroxyphenylacetate [cytosol]
   Genes: YP_004140828.1 or YP_004141806.1

17. Acetate reversible transport via proton symport (periplasm) (ACt2rpp)
   Acetate [periplasm] + H+ [periplasm] <=> Acetate [cytosol] + H+ [cytosol]
   Genes: YP_004144338.1

18. Adenosine transport in via proton symport (periplasm) (ADNt2pp)
   Adenosine [periplasm] + H+ [periplasm] <=> Adenosine [cytosol] + H+ [cytosol]

19. D-alanyl-D-alanine (DalaDala) transport via ABC system (periplasm) (ALAALAabcpp)
   ATP [cytosol] + H2O [cytosol] + D-Alanyl-D-alanine [periplasm] => ADP [cytosol] + D-Alanyl-D-alanine [cytosol] + H+ [cytosol] + Phosphate [cytosol]
   Genes: (YP_004139273.1 and YP_004139275.1 and YP_004139276.1 and YP_004139277.1 and YP_004144405.1) or (YP_004139340.1 and YP_004139342.1 and YP_004139343.1 and YP_004139344.1 and YP_004144823.1) or (YP_004139340.1 and YP_004139342.1 and YP_004139344.1 and YP_004139490.1 and YP_004144823.1)

20. Allantoin transport in via proton symport (periplasm) (ALLTNt2rpp)
   Allantoin [periplasm] + H+ [periplasm] <=> Allantoin [cytosol] + H+ [cytosol]
   Genes: YP_004143116.1

21. L-arginine transport via ABC system (periplasm) (ARGabcpp), EC 3.6.3.21
   ATP [cytosol] + H2O [cytosol] + L-Arginine [periplasm] => ADP [cytosol] + L-Arginine [cytosol] + H+ [cytosol] + Phosphate [cytosol]
   Genes: (YP_004134423.1 and YP_004141734.1) or (YP_004139540.1 and YP_004139542.1 and YP_004139916.1 and YP_004141778.1) or (YP_004143813.1 and YP_004143814.1 and YP_004143815.1 and YP_004143816.1)

22. Arsenite transporter via sodium antiport (periplasm) (ASO3t4pp)
   Arsenite [cytosol] + Sodium [periplasm] => Sodium [cytosol] + Arsenite [periplasm]
   Genes: YP_004141917.1

23. L-aspartate transport via ABC system (periplasm) (ASPabcpp), EC 3.6.3.21
   ATP [cytosol] + H2O [cytosol] + L-Aspartate [periplasm] => ADP [cytosol] + L-Aspartate [cytosol] + H+ [cytosol] + Phosphate [cytosol]
   Genes: YP_004143813.1 and YP_004143814.1 and YP_004143815.1 and YP_004143816.1

24. Aspartate transport via proton symport (2 H) (periplasm) (ASPt2_2pp)
   L-Aspartate [periplasm] + 2 H+ [periplasm] => L-Aspartate [cytosol] + 2 H+ [cytosol]
   Genes: YP_004144338.1

25. L-aspartate transport in via proton symport (periplasm) (ASPt2pp)
   L-Aspartate [periplasm] + H+ [periplasm] => L-Aspartate [cytosol] + H+ [cytosol]
   Genes: YP_004144331.1

26. Butanesulfonate transport via ABC system (periplasm) (BUTSO3abcpp)
   ATP [cytosol] + H2O [cytosol] + Butanesulfonate [periplasm] => ADP [cytosol] + Butanesulfonate [cytosol] + H+ [cytosol] + Phosphate [cytosol]
   Genes: (YP_004140062.1 and YP_004140063.1 and YP_004142056.1) or (YP_004140066.1 and YP_004140067.1 and YP_004141853.1) or (YP_004140066.1 and YP_004141853.1 and YP_004142164.1) or (YP_004140066.1 and YP_004142010.1 and YP_004142164.1)

27. Benzyl alcohol transport in via proton symport (periplasm) (BZALCt2pp)
   H+ [periplasm] + Benzyl alcohol [periplasm] => H+ [cytosol] + Benzyl alcohol [cytosol]

28. Benzoate transport in via proton symport (periplasm) (BZt1pp)
   H+ [periplasm] + Benzoate [periplasm] => H+ [cytosol] + Benzoate [cytosol]
   Genes: YP_004144338.1

29. L-Cysteinylglycine (Cys-Gly) transport via ABC system (periplasm) (CGLYabcpp)
   ATP [cytosol] + H2O [cytosol] + Cys-Gly [periplasm] => ADP [cytosol] + Cys-Gly [cytosol] + H+ [cytosol] + Phosphate [cytosol]
   Genes: (YP_004139340.1 and YP_004139342.1 and YP_004139343.1 and YP_004139344.1 and YP_004144823.1) or (YP_004139340.1 and YP_004139342.1 and YP_004139344.1 and YP_004139490.1 and YP_004144823.1)

30. Choline transport via ABC system (periplasm) (CHLabcpp)
   ATP [cytosol] + H2O [cytosol] + Choline [periplasm] => ADP [cytosol] + Choline [cytosol] + H+ [cytosol] + Phosphate [cytosol]
   Genes: YP_004143627.1 and YP_004143628.1 and YP_004143629.1 and YP_004143630.1

31. CO2 transporter via diffusion (periplasm) (CO2tpp)
   CO2 [periplasm] <=> CO2 [cytosol]
   Genes: none (spontaneous)

32. L-carnitine outward transport (H+ antiport) (CRNt2rpp)
   L-Carnitine [periplasm] + H+ [periplasm] <=> L-Carnitine [cytosol] + H+ [cytosol]
   Genes: YP_004142830.1

33. Chromate transport via ABC system (periplasm) (CRO4abcpp)
   ATP [cytosol] + H2O [cytosol] + Chromate [periplasm] => ADP [cytosol] + H+ [cytosol] + Phosphate [cytosol] + Chromate [cytosol]
   Genes: YP_004142240.1 and YP_004142241.1 and YP_004142242.1 and YP_004142243.1

34. 1-deoxy-d-xyluose transport (DXYLUDtpp)
   H+ [periplasm] + 1-deoxy-D-xylulose [periplasm] => 1-deoxy-D-xylulose [cytosol] + H+ [cytosol]

35. Ethanesulfonate transport via ABC system (periplasm) (ETHSO3abcpp)
   ATP [cytosol] + H2O [cytosol] + Ethanesulfonate [periplasm] => ADP [cytosol] + Ethanesulfonate [cytosol] + H+ [cytosol] + Phosphate [cytosol]
   Genes: (YP_004140061.1 and YP_004140062.1 and YP_004140063.1) or (YP_004140066.1 and YP_004140067.1 and YP_004141853.1) or (YP_004140066.1 and YP_004141853.1 and YP_004142164.1) or (YP_004140066.1 and YP_004142010.1 and YP_004142164.1)

36. Ethanol reversible transport via diffusion (periplasm) (ETOHtrpp)
   Ethanol [periplasm] <=> Ethanol [cytosol]
   Genes: none (spontaneous)

37. Fatty-acid--CoA ligase (isobutanoate transport via vectoral Co-A coupling) (FACOAL40It2pp)
   ATP [cytosol] + CoA [cytosol] + H+ [periplasm] + Isobutyrate [periplasm] => AMP [cytosol] + H+ [cytosol] + Diphosphate [cytosol] + Isobutyryl-CoA [cytosol]
   Genes: YP_004134584.1

38. Fatty-acid--CoA ligase (butanoate transport via vectoral Co-A coupling) (FACOAL40t2pp)
   ATP [cytosol] + CoA [cytosol] + Butyrate (n-C4:0) [periplasm] + H+ [periplasm] => AMP [cytosol] + Butanoyl-CoA [cytosol] + H+ [cytosol] + Diphosphate [cytosol]
   Genes: YP_004134584.1

39. Fatty-acid--CoA ligase (isovalerate transport via vectoral Co-A coupling) (FACOAL50It2pp)
   ATP [cytosol] + CoA [cytosol] + H+ [periplasm] + 3-Methylbutanoic acid [periplasm] => AMP [cytosol] + H+ [cytosol] + Diphosphate [cytosol] + Isovaleryl-CoA [cytosol]
   Genes: YP_004134584.1

40. Iron (II) transport via ABC system (GTP) (periplasm) (FE2Gabcpp)
   GTP [cytosol] + H2O [cytosol] + Fe2+ [periplasm] => Fe2+ [cytosol] + GDP [cytosol] + H+ [cytosol] + Phosphate [cytosol]
   Genes: YP_004140422.1

41. Iron (III) transport via ABC system (GTP) (periplasm) (FE3Gabcpp)
   GTP [cytosol] + H2O [cytosol] + Fe3+ [periplasm] => Fe3+ [cytosol] + GDP [cytosol] + H+ [cytosol] + Phosphate [cytosol]
   Genes: YP_004140422.1

42. Enterochelin transport2 via ABC system periplasm (FEENTER2tpp)
   ATP [cytosol] + Enterochelin [cytosol] + H2O [cytosol] => ADP [cytosol] + H+ [cytosol] + Phosphate [cytosol] + Enterochelin [periplasm]
   Genes: YP_004134304.1

43. Fumarate transport via proton symport (2 H) (periplasm) (FUMt2_2pp)
   Fumarate [periplasm] + 2 H+ [periplasm] => Fumarate [cytosol] + 2 H+ [cytosol]
   Genes: YP_004144338.1

44. Sn-glycerol-3-phosphocholine transport via ABC system (periplasm) (G3PCabcpp)
   ATP [cytosol] + H2O [cytosol] + Sn-Glycero-3-phosphocholine [periplasm] => ADP [cytosol] + Sn-Glycero-3-phosphocholine [cytosol] + H+ [cytosol] + Phosphate [cytosol]
   Genes: (YP_004140772.1 and YP_004140773.1 and YP_004140774.1 and YP_004141125.1) or (YP_004140772.1 and YP_004140773.1 and YP_004140774.1 and YP_004143188.1) or (YP_004140772.1 and YP_004140773.1 and YP_004140774.1 and YP_004143570.1)

45. Sn-glycerol-3-phosphoethanolamine transport via ABC system (periplasm) (G3PEabcpp)
   ATP [cytosol] + H2O [cytosol] + Sn-Glycero-3-phosphoethanolamine [periplasm] => ADP [cytosol] + Sn-Glycero-3-phosphoethanolamine [cytosol] + H+ [cytosol] + Phosphate [cytosol]
   Genes: (YP_004140772.1 and YP_004140773.1 and YP_004140774.1 and YP_004141125.1) or (YP_004140772.1 and YP_004140773.1 and YP_004140774.1 and YP_004143188.1) or (YP_004140772.1 and YP_004140773.1 and YP_004140774.1 and YP_004143570.1)

46. Sn-glycerol-3-phosphoglycerol transport via ABC system (periplasm) (G3PGabcpp)
   ATP [cytosol] + H2O [cytosol] + Glycerophosphoglycerol [periplasm] => ADP [cytosol] + Glycerophosphoglycerol [cytosol] + H+ [cytosol] + Phosphate [cytosol]
   Genes: (YP_004140772.1 and YP_004140773.1 and YP_004140774.1 and YP_004141125.1) or (YP_004140772.1 and YP_004140773.1 and YP_004140774.1 and YP_004143188.1) or (YP_004140772.1 and YP_004140773.1 and YP_004140774.1 and YP_004143570.1)

47. Sn-glycerol-3-phosphoethanolamine transport via ABC system (periplasm) (G3PIabcpp)
   ATP [cytosol] + H2O [cytosol] + Sn-Glycero-3-phospho-1-inositol [periplasm] => ADP [cytosol] + Sn-Glycero-3-phospho-1-inositol [cytosol] + H+ [cytosol] + Phosphate [cytosol]
   Genes: (YP_004140772.1 and YP_004140773.1 and YP_004140774.1 and YP_004141125.1) or (YP_004140772.1 and YP_004140773.1 and YP_004140774.1 and YP_004143188.1) or (YP_004140772.1 and YP_004140773.1 and YP_004140774.1 and YP_004143570.1)

48. Sn-glycerol-3-phosphoserine transport via ABC system (periplasm) (G3PSabcpp)
   ATP [cytosol] + H2O [cytosol] + Glycerophosphoserine [periplasm] => ADP [cytosol] + Glycerophosphoserine [cytosol] + H+ [cytosol] + Phosphate [cytosol]
   Genes: (YP_004140772.1 and YP_004140773.1 and YP_004140774.1 and YP_004141125.1) or (YP_004140772.1 and YP_004140773.1 and YP_004140774.1 and YP_004143188.1) or (YP_004140772.1 and YP_004140773.1 and YP_004140774.1 and YP_004143570.1)

49. D-galactose transport via ABC system (periplasm) (GALabcpp), EC 3.6.3.17
   ATP [cytosol] + H2O [cytosol] + D-Galactose [periplasm] => ADP [cytosol] + D-Galactose [cytosol] + H+ [cytosol] + Phosphate [cytosol]
   Genes: (YP_004134488.1 and YP_004134489.1 and YP_004142061.1) or (YP_004139518.1 and YP_004139715.1 and YP_004145002.1)

50. L-galactonate transport via proton symport (periplasm) (GALCTNLt2pp)
   L-Galactonate [periplasm] + H+ [periplasm] => L-Galactonate [cytosol] + H+ [cytosol]
   Genes: YP_004140828.1

51. D-galacturonate transport via proton symport, reversible (periplasm) (GALURt2rpp)
   D-Galacturonate [periplasm] + H+ [periplasm] <=> D-Galacturonate [cytosol] + H+ [cytosol]

52. D-glucose transport via ABC system (periplasm) (GLCabcpp), EC 3.6.3.17
   ATP [cytosol] + H2O [cytosol] + D-Glucose [periplasm] => ADP [cytosol] + D-Glucose [cytosol] + H+ [cytosol] + Phosphate [cytosol]
   Genes: (YP_004139518.1 and YP_004139715.1 and YP_004145002.1) or (YP_004141060.1 and YP_004141061.1 and YP_004141062.1 and YP_004143310.1)

53. L-glutamate transport via ABC system (periplasm) (GLUabcpp), EC 3.6.3.21
   ATP [cytosol] + H2O [cytosol] + L-Glutamate [periplasm] => ADP [cytosol] + L-Glutamate [cytosol] + H+ [cytosol] + Phosphate [cytosol]
   Genes: YP_004143813.1 and YP_004143814.1 and YP_004143815.1 and YP_004143816.1

54. L-glutamate transport via proton symport, reversible (periplasm) (GLUt2rpp)
   L-Glutamate [periplasm] + H+ [periplasm] <=> L-Glutamate [cytosol] + H+ [cytosol]
   Genes: YP_004144331.1

55. Glycine betaine transport via ABC system (periplasm) (GLYBabcpp)
   ATP [cytosol] + H2O [cytosol] + Glycine betaine [periplasm] => ADP [cytosol] + Glycine betaine [cytosol] + H+ [cytosol] + Phosphate [cytosol]
   Genes: (YP_004141320.1 and YP_004141321.1 and YP_004143800.1) or (YP_004143627.1 and YP_004143628.1 and YP_004143629.1 and YP_004143630.1)

56. Glycine betaine transport via proton symport (periplasm) (GLYBt2pp)
   Glycine betaine [periplasm] + H+ [periplasm] => Glycine betaine [cytosol] + H+ [cytosol]
   Genes: YP_004142830.1

57. Sn-Glycerol 2-phosphate transport via ABC system (periplasm) (GLYC2Pabcpp)
   ATP [cytosol] + H2O [cytosol] + Glycerol 2-phosphate [periplasm] => ADP [cytosol] + Glycerol 2-phosphate [cytosol] + H+ [cytosol] + Phosphate [cytosol]
   Genes: (YP_004140772.1 and YP_004140773.1 and YP_004140774.1 and YP_004141125.1) or (YP_004140772.1 and YP_004140773.1 and YP_004140774.1 and YP_004143188.1) or (YP_004140772.1 and YP_004140773.1 and YP_004140774.1 and YP_004143570.1)

58. Sn-Glycerol 3-phosphate transport via ABC system (periplasm) (GLYC3Pabcpp), EC 3.6.3.20
   ATP [cytosol] + H2O [cytosol] + Glycerol 3-phosphate [periplasm] => ADP [cytosol] + Glycerol 3-phosphate [cytosol] + H+ [cytosol] + Phosphate [cytosol]
   Genes: (YP_004140772.1 and YP_004140773.1 and YP_004140774.1 and YP_004141125.1) or (YP_004140772.1 and YP_004140773.1 and YP_004140774.1 and YP_004143188.1) or (YP_004140772.1 and YP_004140773.1 and YP_004140774.1 and YP_004143570.1)

59. Glycerol transport via channel (periplasm) (GLYCtpp)
   Glycerol [cytosol] <=> Glycerol [periplasm]
   Genes: none (spontaneous)

60. H2O transport via diffusion (periplasm) (H2Otpp)
   H2O [periplasm] <=> H2O [cytosol]
   Genes: YP_004141735.1 (can also be spontaneous)

61. Hexanoate transport via proton symport, reversible (periplasm) (HEXt2rpp)
   H+ [periplasm] + Hexanoate (n-C6:0) [periplasm] <=> H+ [cytosol] + Hexanoate (n-C6:0) [cytosol]

62. L-histidine transport via ABC system (periplasm) (HISabcpp), EC 3.6.3.21
   ATP [cytosol] + H2O [cytosol] + L-Histidine [periplasm] => ADP [cytosol] + H+ [cytosol] + L-Histidine [cytosol] + Phosphate [cytosol]
   Genes: (YP_004134423.1 and YP_004141734.1) or (YP_004143813.1 and YP_004143814.1 and YP_004143815.1 and YP_004143816.1) or (YP_004144374.1 and YP_004144380.1 and YP_004144381.1 and YP_004144382.1 and YP_004144383.1)

63. H+/K+ gastric/non-gastric P-ATPase and ABC ATPase (periplasm) (HKtpp), EC 3.6.3.12
   ATP [cytosol] + H2O [cytosol] + Potassium [periplasm] => ADP [cytosol] + Potassium [cytosol] + Phosphate [cytosol] + H+ [periplasm]
   Genes: YP_004141004.1 and YP_004141006.1 and YP_004141007.1

64. L-homoserineserine efflux via proton symport (HOMt2pp)
   L-Homoserine [cytosol] + H+ [periplasm] => H+ [cytosol] + L-Homoserine [periplasm]
   Genes: YP_004140956.1 or YP_004142058.1

65. L-isoleucine transport via ABC system (periplasm) (ILEabcpp)
   ATP [cytosol] + H2O [cytosol] + L-Isoleucine [periplasm] => ADP [cytosol] + H+ [cytosol] + L-Isoleucine [cytosol] + Phosphate [cytosol]
   Genes: (YP_004143813.1 and YP_004143814.1 and YP_004143815.1 and YP_004143816.1) or (YP_004134404.1 and YP_004134408.1 and YP_004140447.1 and YP_004140448.1 and YP_004140449.1) or (YP_004134404.1 and YP_004140447.1 and YP_004140448.1 and YP_004140449.1 and YP_004140450.1) or (YP_004134406.1 and YP_004140447.1 and YP_004140449.1 and YP_004140450.1 and YP_004140452.1) or (YP_004134407.1 and YP_004139510.1 and YP_004139782.1 and YP_004141575.1 and YP_004144487.1) or (YP_004134408.1 and YP_004140447.1 and YP_004140448.1 and YP_004140449.1 and YP_004144010.1) or (YP_004134408.1 and YP_004140447.1 and YP_004140449.1 and YP_004144010.1 and YP_004144383.1) or (YP_004140447.1 and YP_004140448.1 and YP_004140449.1 and YP_004140450.1 and YP_004144010.1) or (YP_004140447.1 and YP_004140449.1 and YP_004140450.1 and YP_004144010.1 and YP_004144383.1)

66. Isethionate transport via ABC system (periplasm) (ISETACabcpp)
   ATP [cytosol] + H2O [cytosol] + Isethionic acid [periplasm] => ADP [cytosol] + H+ [cytosol] + Isethionic acid [cytosol] + Phosphate [cytosol]
   Genes: (YP_004140061.1 and YP_004140062.1 and YP_004140063.1) or (YP_004140062.1 and YP_004140063.1 and YP_004142056.1) or (YP_004140066.1 and YP_004140067.1 and YP_004141853.1) or (YP_004140066.1 and YP_004141853.1 and YP_004142164.1) or (YP_004140066.1 and YP_004142010.1 and YP_004142164.1)

67. KDO(2)-lipid IV A transport via ABC system (periplasm) (K2L4Aabcpp)
   ATP [cytosol] + H2O [cytosol] + KDO(2)-lipid IV(A) [cytosol] => ADP [cytosol] + H+ [cytosol] + Phosphate [cytosol] + KDO(2)-lipid IV(A) [periplasm]
   Genes: YP_004139387.1 or YP_004139972.1 or YP_004144918.1

68. Lactose transport via proton aniport (periplasm) (LCTSt3ipp)
   Lactose [cytosol] + H+ [periplasm] => H+ [cytosol] + Lactose [periplasm]
   Genes: YP_004141305.1

69. L-leucine transport via ABC system (periplasm) (LEUabcpp)
   ATP [cytosol] + H2O [cytosol] + L-Leucine [periplasm] => ADP [cytosol] + H+ [cytosol] + L-Leucine [cytosol] + Phosphate [cytosol]
   Genes: (YP_004140447.1 and YP_004140448.1 and YP_004140449.1 and YP_004140450.1) or (YP_004143813.1 and YP_004143814.1 and YP_004143815.1 and YP_004143816.1) or (YP_004134404.1 and YP_004134408.1 and YP_004140447.1 and YP_004140448.1 and YP_004140449.1) or (YP_004134404.1 and YP_004134408.1 and YP_004140447.1 and YP_004140449.1 and YP_004144383.1) or (YP_004134404.1 and YP_004140447.1 and YP_004140448.1 and YP_004140449.1 and YP_004140450.1) or (YP_004134404.1 and YP_004140447.1 and YP_004140449.1 and YP_004140450.1 and YP_004144383.1) or (YP_004134406.1 and YP_004140447.1 and YP_004140449.1 and YP_004140450.1 and YP_004140452.1) or (YP_004134407.1 and YP_004139510.1 and YP_004139782.1 and YP_004141575.1 and YP_004144487.1) or (YP_004134408.1 and YP_004140447.1 and YP_004140448.1 and YP_004140449.1 and YP_004144010.1) or (YP_004134408.1 and YP_004140447.1 and YP_004140449.1 and YP_004144010.1 and YP_004144383.1) or (YP_004140447.1 and YP_004140448.1 and YP_004140449.1 and YP_004140450.1 and YP_004144010.1) or (YP_004140447.1 and YP_004140449.1 and YP_004140450.1 and YP_004144010.1 and YP_004144383.1) or (YP_004144374.1 and YP_004144380.1 and YP_004144381.1 and YP_004144382.1 and YP_004144383.1)

70. D-Malate transport via proton symport (2 H) (periplasm) (MALDt2_2pp)
   2 H+ [periplasm] + D-Malate [periplasm] => 2 H+ [cytosol] + D-Malate [cytosol]
   Genes: YP_004144338.1

71. Malate transport via proton symport (2 H) (periplasm) (MALt2_2pp)
   2 H+ [periplasm] + L-Malate [periplasm] => 2 H+ [cytosol] + L-Malate [cytosol]
   Genes: YP_004144338.1

72. Methanol reversible transport via diffusion (periplasm) (MEOHtrpp)
   Methanol [periplasm] <=> Methanol [cytosol]
   Genes: none (spontaneous)

73. L-methionine transport via ABC system (periplasm) (METabcpp)
   ATP [cytosol] + H2O [cytosol] + L-Methionine [periplasm] => ADP [cytosol] + H+ [cytosol] + L-Methionine [cytosol] + Phosphate [cytosol]
   Genes: (YP_004139913.1 and YP_004139914.1) or (YP_004139912.1 and YP_004139913.1 and YP_004139914.1) or (YP_004143813.1 and YP_004143814.1 and YP_004143815.1 and YP_004143816.1)

74. Methanesulfonate transport via ABC system (periplasm) (MSO3abcpp)
   ATP [cytosol] + H2O [cytosol] + Methanesulfonate [periplasm] => ADP [cytosol] + H+ [cytosol] + Methanesulfonate [cytosol] + Phosphate [cytosol]
   Genes: (YP_004140061.1 and YP_004140062.1 and YP_004140063.1) or (YP_004140066.1 and YP_004140067.1 and YP_004141853.1) or (YP_004140066.1 and YP_004141853.1 and YP_004142164.1) or (YP_004140066.1 and YP_004142010.1 and YP_004142164.1)

75. Nitrate transport via ABC system (periplasm) (NO3abcpp), EC 3.6.3.26
   ATP [cytosol] + H2O [cytosol] + Nitrate [periplasm] => ADP [cytosol] + H+ [cytosol] + Nitrate [cytosol] + Phosphate [cytosol]
   Genes: YP_004141824.1 and YP_004141826.1

76. Oxaloacetate transport via proton symport 2 H  periplasm (OAAt2_2pp)
   2 H+ [periplasm] + Oxaloacetate [periplasm] => 2 H+ [cytosol] + Oxaloacetate [cytosol]
   Genes: YP_004142058.1 or YP_004144338.1

77. Ornithine transport via ABC system (periplasm) (ORNabcpp), EC 3.6.3.21
   ATP [cytosol] + H2O [cytosol] + Ornithine [periplasm] => ADP [cytosol] + H+ [cytosol] + Ornithine [cytosol] + Phosphate [cytosol]
   Genes: YP_004139540.1 and YP_004139542.1 and YP_004139916.1 and YP_004141778.1

78. Orotate transport via proton symport (2 H) (periplasm) (OROTt2_2pp)
   2 H+ [periplasm] + Orotate [periplasm] => 2 H+ [cytosol] + Orotate [cytosol]
   Genes: YP_004144338.1